Betaine biosynthesis via choline pathway in Pseudomonas duriflava

Class: Amine and polyamine biosynthesis. Proteins placed by automatic annotation (unreviewed entries).

Sub-pathway: betaine from betaine aldehyde
Step 1 of 1: betaine-aldehyde dehydrogenase (EC 1.2.1.8); choline dehydrogenase (EC 1.1.99.1). Genes: betA (IQ22_00951, A0A562QID7)
  betaine aldehyde + NAD(+) + H2O = glycine betaine + NADH + 2 H(+) [RHEA:15305]
  choline + A = betaine aldehyde + AH2 [RHEA:17433]
Step 1 of 1: betaine-aldehyde dehydrogenase (EC 1.2.1.8). Genes: betB (IQ22_00952, A0A562QIC4)
  betaine aldehyde + NAD(+) + H2O = glycine betaine + NADH + 2 H(+) [RHEA:15305]
  betaine aldehyde + NADP(+) + H2O = glycine betaine + NADPH + 2 H(+) [RHEA:30067]

Not placed at a step:
Other members. Genes: betI (IQ22_00954, A0A562QID4)
